Organism: Parasphingopyxis lamellibrachiae. Proteins placed by automatic annotation (unreviewed entries).

Member: 3-hydroxyisobutyrate dehydrogenase (EC 1.1.1.31). Genes: DFR46_0181 (A0A3D9FBI7)
  3-hydroxy-2-methylpropanoate + NAD(+) = 2-methyl-3-oxopropanoate + NADH + H(+) [RHEA:17681]

Pathway: L-valine degradation (amino-acid degradation) in Parasphingopyxis lamellibrachiae.
